DNA replication in Drosophila simulans

Class: Genetic information processing. Proteins placed by automatic annotation (unreviewed entries).

Member: ribonucleoside-diphosphate reductase (EC 1.17.4.1). Genes: Dsim\GD22272 (Dsim_GD22272, B4Q8U0)
  a 2'-deoxyribonucleoside 5'-diphosphate + [thioredoxin]-disulfide + H2O = a ribonucleoside 5'-diphosphate + [thioredoxin]-dithiol [RHEA:23252]
